Organism: Rattus norvegicus (translated from human by orthology)

Regulation collected from pathway and interaction resources:
- E2f4 regulates transcription of [this gene product] [HTRIdb; PMID 17531812]
- Binding partners, no direction known: Hcfc1 [ELM, HINT, LMPID; PMID 20200153, 33961781]

Target: Thap3
Identifier: A6IUF8